CDP-diacylglycerol biosynthesis in Sporosarcina newyorkensis

Class: Phospholipid metabolism. Proteins placed by automatic annotation (unreviewed entries).

Sub-pathway: CDP-diacylglycerol from sn-glycerol 3-phosphate
Step 3 of 3: phosphatidate cytidylyltransferase (EC 2.7.7.41). Genes: SAMN04244570_2362 (A0A1T4YDR3)
  a 1,2-diacyl-sn-glycero-3-phosphate + CTP + H(+) = a CDP-1,2-diacyl-sn-glycerol + diphosphate [RHEA:16229]
